MapMan bin: Amino acid metabolism > biosynthesis > aspartate family > aspartate-derived amino acids > methionine > S-methylmethionine cycle > homocysteine S-methyltransferase
Species: Setaria viridis
Database: MapMan bin assignment (PLAZA 5.0)
Identifier: 4.1.2.2.6.3.1
Parent bin: Amino acid metabolism > biosynthesis > aspartate family > aspartate-derived amino acids > methionine > S-methylmethionine cycle

Genes assigned to this bin (3):
- Sevir.5G340300
- LOC117848117 (homocysteine S-methyltransferase 3)
- LOC117838198 (homocysteine S-methyltransferase 1)
